Polyketide sugar unit biosynthesis - Polyangium aurulentum
KEGG pathway pauu00523
Organism: Polyangium aurulentum (Prokaryotes > Bacteria > Myxococcota > Polyangium)
The steps and any description are KEGG's general ones. This genome's genes are matched to them by orthology.
Class: Metabolism > Metabolism of terpenoids and polyketides

Reactions
dTDP-4-oxo-6-deoxy-D-glucose <=> dTDP-4-dehydro-beta-L-rhamnose (R06514, EC 5.1.3.13). Catalysed by dTDP-4-dehydrorhamnose 3,5-epimerase: E8A73_015465.
dTDP-6-deoxy-beta-L-talose <=> dTDP-L-rhamnose (R10279, EC 5.1.3.25). Catalysed by dTDP-L-rhamnose 4-epimerase: E8A73_002605.

Compounds on the reference map, across all species
D-Glucose 1-phosphate; dTDP-4-dehydro-beta-L-rhamnose; dTDP-glucose; dTDP-6-deoxy-beta-L-talose; dTDP-L-rhamnose; dTDP-4-amino-4,6-dideoxy-D-glucose; dTDP-D-glucuronate; dTDP-3,4-dioxo-2,6-dideoxy-D-glucose; dTDP-D-fucose; dTDP-4-dimethylamino-4,6-dideoxy-5-C-methyl-D-allose; dTDP-4-oxo-5-C-methyl-L-rhamnose; dTDP-4-amino-4,6-dideoxy-5-C-methyl-D-allose; dTDP-4-oxo-6-deoxy-D-glucose; dTDP-3-oxo-6-deoxy-D-glucose; dTDP-3-oxo-4,6-dideoxy-D-glucose; dTDP-3-amino-3,4,6-trideoxy-D-glucose; dTDP-D-desosamine; dTDP-6-deoxy-D-allose; dTDP-3-methyl-4-oxo-2,6-dideoxy-L-allose; dTDP-L-mycarose; Maltol; dTDP-L-megosamine; dTDP-L-olivose; dTDP-L-oleandrose; dTDP-4-oxo-2,6-dideoxy-D-glucose; dTDP-3-amino-3,6-dideoxy-D-glucose; dTDP-4-oxo-6-deoxy-D-allose; dTDP-4-oxo-2,6-dideoxy-L-mannose; dTDP-4-oxo-2,6-dideoxy-D-allose; dTDP-D-mycaminose; dTDP-3-amino-2,3,6-trideoxy-4-keto-D-glucose; dTDP-5-dimethyl-L-lyxose; dTDP-3-oxo-2,6-dideoxy-D-glucose; dTDP-2,6-dideoxy-D-kanosamine; dTDP-D-angolosamine; dTDP-4-oxo-2,3,6-trideoxy-D-glucose; dTDP-4-amino-2,3,4,6-tetradeoxy-D-glucose; dTDP-D-forosamine; dTDP-3-methyl-4-oxo-2,6-dideoxy-D-glucose; dTDP-3-amino-3,6-dideoxy-alpha-D-galactopyranose; dTDP-3-dimethylamino-3,6-dideoxy-alpha-D-galactopyranose; dTDP-3-dehydro-6-deoxy-alpha-D-galactopyranose; dTDP-3-acetamido-3,6-dideoxy-alpha-D-galactopyranose; dTDP-alpha-D-fucofuranose; dTDP-3-O-methyl-4-oxo-2,6-dideoxy-L-mannose; dTDP-3-N,N-dimethylamino-2,3,6-trideoxy-4-keto-D-glucose; dTDP-3-N,N-dimethylamino-4-oxo-2,3,6-trideoxy-L-allose; dTDP-4-hydroxyamino-4,6-dideoxy-alpha-D-glucose; dTDP-4-deoxy-4-thio-alpha-D-digitoxose; dTDP-3-O-methyl-beta-L-rhamnose; dTDP-4-oxo-alpha-D-xylose; dTDP-4-oxo-2-deoxy-alpha-D-pentos-2-ene; dTDP-4-oxo-2-deoxy-beta-L-xylose; dTDP-4-amino-2,4-dideoxy-beta-L-xylose; dTDP-4-methylamino-2,4-dideoxy-beta-L-xylose; dTDP-4-ethylamino-3-O-methyl-2,4-dideoxy-L-threo-pentopyranose; dTDP-3-methyl-4-oxo-alpha-D-ribopyranose; dTDP-madurosamine

Related pathways
Novobiocin biosynthesis; Amino sugar and nucleotide sugar metabolism; Streptomycin biosynthesis; Biosynthesis of enediyne antibiotics
